AGORA2 Cellulosimicrobium cellulans J36: Pyruvate metabolism
Organism: Cellulosimicrobium cellulans J36
8 reactions and 9 genes.

reaction | equation | compartment | EC | gene rule | PMID
AACGLYDH: aldehyde dehydrogenase (aminoacetaldehyde, nad[c]) | Aminoacetaldehyde + Water + Nicotinamide adenine dinucleotide <-> Glycine + 2 proton + Nicotinamide adenine dinucleotide - reduced | cytosol | 1.2.1.3 | g.216424.CDS.1946 | -
ACALD: acetaldehyde dehydrogenase (acetylating) | Acetaldehyde + Coenzyme A + Nicotinamide adenine dinucleotide <-> Acetyl-CoA + proton + Nicotinamide adenine dinucleotide - reduced | cytosol | 1.2.1.10 | g.216424.CDS.207 | -
PTAr: phosphotransacetylase | Acetyl-CoA + hydrogenphosphate <-> Acetyl phosphate + Coenzyme A | cytosol | 2.3.1.8 | g.216424.CDS.1715 | -
ACKr: acetate kinase | Acetate + ATP <-> Acetyl phosphate + ADP | cytosol | 2.7.2.1 | g.216424.CDS.1121 | -
ACYP_2: acylphosphatase (2) | Acetyl phosphate + Water -> Acetate + proton + hydrogenphosphate | cytosol | 3.6.1.7 | g.216424.CDS.2491 | -
ALCD19: alcohol dehydrogenase (glycerol) | D-Glyceraldehyde + proton + Nicotinamide adenine dinucleotide - reduced <-> Glycerol + Nicotinamide adenine dinucleotide | cytosol | 1.1.1.1 | g.216424.CDS.430 or g.216424.CDS.1167 or g.216424.CDS.207 | -
PFL: pyruvate formate lyase | Coenzyme A + Pyruvate -> Acetyl-CoA + Formate | cytosol | 2.3.1.54 | g.216424.CDS.427 | -
PPC: phosphoenolpyruvate carboxylase | Carbon dioxide + Water + Phosphoenolpyruvate -> proton + Oxaloacetate + hydrogenphosphate | cytosol | 4.1.1.31 | g.216424.CDS.2907 | -